DNA damage response > nucleotide excision repair (NER) > multi-functional TFIIh complex > CAK kinase module
Ananas comosus, MapMan bin assignment (PLAZA 5.0)

Identifier: 14.6.3.1
Parent bin: DNA damage response > nucleotide excision repair (NER) > multi-functional TFIIh complex
Child terms with annotated genes: DNA damage response > nucleotide excision repair (NER) > multi-functional TFIIh complex > CAK kinase module > scaffolding subunit TFB3 (2); DNA damage response > nucleotide excision repair (NER) > multi-functional TFIIh complex > CAK kinase module > cyclin subunit (1); DNA damage response > nucleotide excision repair (NER) > multi-functional TFIIh complex > CAK kinase module > cyclin-dependent kinase subunit (1)

DNA damage response > nucleotide excision repair (NER) > multi-functional TFIIh complex > CAK kinase module > scaffolding subunit TFB3 (2):
Aco021777, Aco021778

DNA damage response > nucleotide excision repair (NER) > multi-functional TFIIh complex > CAK kinase module > cyclin subunit (1):
Aco006781

DNA damage response > nucleotide excision repair (NER) > multi-functional TFIIh complex > CAK kinase module > cyclin-dependent kinase subunit (1):
Aco020456
